Organism: Pseudomyxococcus hansupus. Proteins placed by automatic annotation (unreviewed entries).

Member: glycine hydroxymethyltransferase (EC 2.1.2.1). Genes: glyA (A176_002126, A0A0H4WR20)
  (6R)-5,10-methylene-5,6,7,8-tetrahydrofolate + glycine + H2O = (6S)-5,6,7,8-tetrahydrofolate + L-serine [RHEA:15481]
Member: methylenetetrahydrofolate reductase (NADH) (EC 1.5.1.54); methylenetetrahydrofolate reductase [NAD(P)H] (EC 1.5.1.20). Genes: A176_003966 (A0A0H4WW70)
  (6S)-5-methyl-5,6,7,8-tetrahydrofolate + NAD(+) = (6R)-5,10-methylene-5,6,7,8-tetrahydrofolate + NADH + H(+) [RHEA:19821]
Member: formate--tetrahydrofolate ligase (EC 6.3.4.3). Genes: fhs (A176_006823, A0A0H4X2N2)
  (6S)-5,6,7,8-tetrahydrofolate + formate + ATP = (6R)-10-formyltetrahydrofolate + ADP + phosphate [RHEA:20221]
Member: methylenetetrahydrofolate dehydrogenase (NADP(+)) (EC 1.5.1.5); methenyltetrahydrofolate cyclohydrolase (EC 3.5.4.9). Genes: folD (A176_003976, A0A0H4WW80)
  (6R)-5,10-methylene-5,6,7,8-tetrahydrofolate + NADP(+) = (6R)-5,10-methenyltetrahydrofolate + NADPH [RHEA:22812]
  (6R)-5,10-methenyltetrahydrofolate + H2O = (6R)-10-formyltetrahydrofolate + H(+) [RHEA:23700]
Member: methenyltetrahydrofolate cyclohydrolase (EC 3.5.4.9); methylenetetrahydrofolate dehydrogenase (NADP(+)) (EC 1.5.1.5). Genes: folD (A176_004835, A0A0H4X242)
  (6R)-5,10-methenyltetrahydrofolate + H2O = (6R)-10-formyltetrahydrofolate + H(+) [RHEA:23700]
  (6R)-5,10-methylene-5,6,7,8-tetrahydrofolate + NADP(+) = (6R)-5,10-methenyltetrahydrofolate + NADPH [RHEA:22812]

Pathway: tetrahydrofolate interconversion (one-carbon metabolism) in Pseudomyxococcus hansupus.
